A KEGG organism pathway
Organism: Protobothrops mucrosquamatus (Taiwan habu) (Eukaryotes > Animals > Reptiles > Squamata)
Genes are placed on KEGG's reference pathway by orthology. The organism may not use every step.

[Reactions]
OPC8-CoA => trans-2-Enoyl-OPC8-CoA. OPC8-CoA + FAD <=> trans-2-Enoyl-OPC8-CoA + FADH2 (R07888, EC 1.3.3.6). Catalysed by acyl-CoA oxidase: ACOX1 (107290782), ACOX3 (107300237).
3-Oxo-OPC8-CoA => OPC6-CoA. OPC6-CoA + Acetyl-CoA <=> CoA + 3-Oxo-OPC8-CoA (R07891, EC 2.3.1.16). Catalysed by acetyl-CoA acyltransferase 1: ACAA1 (107284371).
OPC6-CoA => trans-2-Enoyl-OPC6-CoA. OPC6-CoA + FAD <=> trans-2-Enoyl-OPC6-CoA + FADH2 (R07892, EC 1.3.3.6). Catalysed by acyl-CoA oxidase: ACOX1, ACOX3.
3-Oxo-OPC6-CoA => OPC4-CoA. OPC4-CoA + Acetyl-CoA <=> CoA + 3-Oxo-OPC6-CoA (R07895, EC 2.3.1.16). Catalysed by acetyl-CoA acyltransferase 1: ACAA1.
OPC4-CoA => trans-2-Enoyl-OPC4-CoA. OPC4-CoA + FAD <=> trans-2-Enoyl-OPC4-CoA + FADH2 (R07896, EC 1.3.3.6). Catalysed by acyl-CoA oxidase: ACOX1, ACOX3.
3-Oxo-OPC4-CoA => (+)-7-Isojasmonic acid CoA. (+)-7-Isojasmonic acid CoA + Acetyl-CoA <=> CoA + 3-Oxo-OPC4-CoA (R07899, EC 2.3.1.16). Catalysed by acetyl-CoA acyltransferase 1: ACAA1.
(9Z,12Z,15Z)-Octadecatrienoic acid => Stearidonic acid. (9Z,12Z,15Z)-Octadecatrienoic acid + Reduced acceptor + Oxygen <=> Stearidonic acid + Acceptor + 2 H2O (R07861, EC 1.14.19.-). Catalysed by acyl-CoA 6-desaturase (Delta-6 desaturase): 107300095.
Phosphatidylcholine => (9Z,12Z,15Z)-Octadecatrienoic acid. Phosphatidylcholine + H2O <=> 1-Acyl-sn-glycero-3-phosphocholine + (9Z,12Z,15Z)-Octadecatrienoic acid (R07859, EC 3.1.1.4). Catalysed by secretory phospholipase A2: PLA2G12A (107283488), PLA2G10 (107283967), PLA2G3 (107285445), 107286464, 107287543, 107288271, PLA2G1B (107288814), 107291352, 107291353, 107291354, 107291355, 107291356, 107291370, PLA2G12B (107295794), 114922854, 114922855; phospholipase B1, membrane-associated: 107299525; cytosolic phospholipase A2: 107282383, PLA2G4A (107285159), 107287425, 107287426, 107287427, 107287428, 107287429, 107287430, 107287431, 107293326, 107293327, 107295750, 107295751, 107300179, 114922215; HRAS-like suppressor 3: 107293664, 107293665, 114923043, 114923310.
Phosphatidylcholine => (9Z,12Z,15Z)-Octadecatrienoic acid. Phosphatidylcholine + H2O <=> 2-Acyl-sn-glycero-3-phosphocholine + (9Z,12Z,15Z)-Octadecatrienoic acid (R07860, EC 3.1.1.32). Catalysed by HRAS-like suppressor 3: 107293664, 107293665, 114923043, 114923310.

[Compounds on the reference map, across all species]
Phosphatidylcholine; (9S,13S,15Z)-12-Oxophyto-10,15-dienoate; (9Z,15Z)-(13S)-12,13-Epoxyoctadeca-9,11,15-trienoic acid; (9S,13S,15Z)-12-Oxo-10,11-dihydrophyto-15-enoate; 13(S)-HPOT; (9Z,12Z,15Z)-Octadecatrienoic acid; (-)-Jasmonic acid; 3-Hexenol; Methyl jasmonate; Stearidonic acid; Traumatic acid; Traumatin; 3-Hexenal; 12-Oxo-9(Z)-dodecenoic acid; 13(S)-HOT; (+)-7-Isojasmonic acid; (+)-7-Isomethyljasmonate; Etherolenic acid; Colnelenic acid; 9(S)-HPOT; 9-Oxononanoic acid; 3,6-Nonadienal; 9,10-EOT; 10-OPDA; 9(S)-HOT; OPC8-CoA; trans-2-Enoyl-OPC8-CoA; 3-Oxo-OPC8-CoA; OPC6-CoA; trans-2-Enoyl-OPC6-CoA; 3-Oxo-OPC6-CoA; OPC4-CoA; trans-2-Enoyl-OPC4-CoA; 3-Oxo-OPC4-CoA; (+)-7-Isojasmonic acid CoA; 2(R)-HPOT; 2(R)-HOT; Heptadecatrienal; Norlinolenic acid; Volicitin; 17-Hydroxylinolenic acid; (3Z)-Hex-3-en-1-yl acetate; 9-Hydroxy-12-oxo-10(E),15(Z)-octadecadienoic acid; 9-Hydroxy-12-oxo-15(Z)-octadecenoic acid

The pathway described above: alpha-Linolenic acid metabolism - Protobothrops mucrosquamatus (Taiwan habu)
KEGG pathway pmur00592
Class: Metabolism > Lipid metabolism
